Peptidyl-diphthamide biosynthesis in Marine Group I thaumarchaeote SCGC AAA799-D11

Class: Protein modification. Proteins placed by automatic annotation (unreviewed entries).

Member: 2-(3-amino-3-carboxypropyl)histidine synthase (EC 2.5.1.108). Genes: dph2 (AAA799D11_01488, A0A087RN54)
  L-histidyl-[translation elongation factor 2] + S-adenosyl-L-methionine = 2-[(3S)-amino-3-carboxypropyl]-L-histidyl-[translation elongation factor 2] + S-methyl-5'-thioadenosine + H(+) [RHEA:36783]
Other members. Genes: dphB (AAA799D11_01211, A0A087RPY6)
